Lipoic Acid Metabolism (SMP0381773)

Organism: Helicobacter pullorum MIT 98-5489
Category: Metabolite Pathway / Metabolic
Propagated by homology from SMP0000793

Summary
Lipoic acid metabolism starts with caprylic acid being introduced into the cytoplasm, however, no transporter has been identified yet. i) Once caprylic acid is in the cytoplasm, it can react with a holo-acp through an ATP-driven 2-acylglycerophosphoethanolamine acyltransferase/acyl-ACP synthetase resulting in pyrophosphate, AMP, and octanoyl-[acp]. The latter compound can also be obtained from palmitate biosynthesis. ii) Octanoyl-acp then interacts with a lipoyl-carrier protein L-lysine through an octanoyltransferase resulting in a hydrogen ion, a holo-acyl-acp, and an N6-(octanoyl)lysine. iii) N6-(octanoyl)lysine reacts with an S-adenosylmethionine, a sulfurated[sulfur carrier], and a reduced ferredoxin through a lipoate-protein ligase A, resulting in a 5-deoxyadenosine, an L-methionine, an unsulfurated [sulfur carrier], oxidized ferredoxin, and protein N6-(octanoyl)lysine. Caprylic acid can also interact with ATP and a lipoyl-carrier protein-L-lysine through a lipoate-protein ligase A resulting in an AMP, pyrophosphate, hydrogen ion, and protein N6-(octanoyl)lysine. The latter compound reacts with an S-adenosylmethionine, a sulfurated[sulfur carrier] and a reduced ferredoxin through a lipoate-protein ligase A, resulting in a 5-deoxyadenosine, an L-methionine, an unsulfurated [sulfur carrier], oxidized ferredoxin, and a protein N6-(octanoyl)lysine. R-Lipoic acid can be absorbed from the environment, as seen in studies by Morris TW. In this pathway, the lipoyl-protein ligase LplA utilizes pre-existing lipoate that has been imported from outside the cell, and thus catalyzes a salvage pathway. Lipoic acid interacts with ATP and hydrogen ion through a lipoyl-protein ligase A, resulting in a pyrophosphate and a lipoyl-AMP (lipoyl-adenylate). This compound then interacts with a lipoyl-carrier protein-L-lysine through a lipoate-protein ligase A resulting in an AMP, a hydrogen ion, and a protein N6-(lipoyl) lysine. It has been suggested that the conversion of octanoylated-domains into lipoylated ones described in this pathway may be a type of a repair pathway, activated only if the other lipoate biosynthetic pathways are malfunctioning.

Compounds and other labels in the diagram
(R)-lipoic acid; 5'-Deoxyadenosine; a [lipoyl-carrier protein]-L-lysine; a holo-[acyl-carrier protein]; an unsulfurated [sulfur carrier]; a sulfurated [sulfur carrier]; Caprylic acid; Hydrogen Ion; L-Methionine; Lipoyl-AMP; Magnesium; Octanoyl-[acyl-carrier protein]; Oxidized ferredoxin; Protein; Protein N6-(lipoyl)lysine; Protein N6-(octanoyl)lysine; Reduced ferredoxin; S-Adenosylmethionine